Organism: Camellia sinensis
Source: TeaCyc enzyme list, placed on PMN pathways by enzyme name (computationally predicted pathway/genome database)

Reaction steps:
1. a 2,3,4-saturated fatty acyl CoA + H2O => a 2,3,4-saturated fatty acid + coenzyme A + H+ (EC 3.1.2.20; location: periplasm (sensu Gram-negative Bacteria), cytosol)
   enzyme: acyl-CoA thioesterase, encoded by CSS0019650, CSS0020727, CSS0000159, CSS0008807, CSS0035664, CSS0014562, CSS0016113, CSS0016525

Genes (8): CSS0019650, CSS0020727, CSS0000159, CSS0008807, CSS0035664, CSS0014562, CSS0016113, CSS0016525

The pathway described above is: acyl-CoA hydrolysis

Identifier: PWY-5148
Synonyms: acyl-CoA thioesterase pathway
Pathway class: Fatty Acid and Lipid Biosynthesis
Evidence in the reference record: experimental

Summary (from the reference record of this pathway):
Acyl-CoA thioesterase hydrolyzes fatty acyl-CoAs to free fatty acids. In eukaryotes, the enzyme activity has been detected in the cytosol, ER, mitochondrion and peroxisome. In prokaryotes, the enzymes activity is localized in the periplasm and cytosol. The physiological roles of acyl-CoA thioesterase remain unclear. Works in animal and yeast shed some preliminary clue about the involvement of the enzyme in fatty acid oxidation. ACH2 is the first cloned plant acyl-CoA thioesterase[PMID 14660652]. The gene is highly expressed in mature tissues rather than in germinating seedlings where fatty acid beta-oxidation predominantly occurs. It indicates the role of ACH2 is not linked to fatty acid oxidation.
